One subsystem of Gut microbiome atlas model msp_1785, a genome-scale metabolic model of Haemophilus quentini (metagenomic species pangenome msp_1785): 7 reactions.
The model file names no subsystems; reactions are grouped by the subsystem or pathway that their identifiers have in BiGG, VMH, KEGG or MetaCyc, so a group may be only a fragment of its pathway.

reaction | equation | compartment | EC | gene rule | PMID
beta-D-Glucose 1-phosphate 1,6-phosphomutase | beta-D-Glucose 1-phosphate ⇌ beta-D-Glucose 6-phosphate | cytosol | 5.4.2.6 | - | -
Protein-N(pai)-phosphohistidine:sugar N(pai)-phosphotransferase | H+ + Sucrose + Protein N-pros-phosphohistidine → 6-Phosphosucrose + Protein histidine | cytosol | 2.7.1.69 | - | -
Sucrose 6-phosphate fructohydrolase | H2O + 6-Phosphosucrose → D-glucose-6-phosphate + D-Fructose | cytosol | 3.2.1.26 | - | -
1,4-alpha-D-Glucan:orthophosphate alpha-D-glucosyltransferase | Phosphate + H+ + Starch ⇌ Glucose-1-phosphate + Amylose | cytosol | 2.4.1.1 | - | -
ATP:alpha-D-glucose-1-phosphate adenyltransferase | ATP + Glucose-1-phosphate ⇌ PPi + ADPglucose | cytosol | 2.7.7.27 | - | -
Protein-N(pai)-phosphohistidine:sugar N(pai)-phosphotransferase | H+ + Maltose + Protein N-pros-phosphohistidine → maltose-6-phosphate + Protein histidine | cytosol | 2.7.1.69 | - | -
rxn11965 | H+ + TRHL + Protein N-pros-phosphohistidine → Trehalose 6-phosphate + Protein histidine | cytosol | 2.7.1.69 | - | -

Subsystem: Starch and sucrose metabolism